Glycogen biosynthesis in Beauveria bassiana ARSEF 2860

Class: Glycan biosynthesis. Proteins placed by automatic annotation (unreviewed entries).

Member: glycogen(starch) synthase (EC 2.4.1.11). Genes: BBA_04844 (J5JV80)
  [(1->4)-alpha-D-glucosyl](n) + UDP-alpha-D-glucose = [(1->4)-alpha-D-glucosyl](n+1) + UDP + H(+) [RHEA:18549]
Other members. Genes: BBA_08093 (J5J9D2)
